EMBL GEMs Pseudomonas balearica DSM 6083 DSM6083 SP1402: Arginine and proline metabolism
Organism: Pseudomonas balearica DSM 6083 DSM6083 SP1402
29 reactions and 31 genes.
The model file names no subsystems; reactions are grouped by the subsystem or pathway that their identifiers have in BiGG, VMH, KEGG or MetaCyc, so a group may be only a fragment of its pathway.

1. Acetylornithine deacetylase (ACODA), EC 3.5.1.16
   N2-Acetyl-L-ornithine + H2O -> Acetate + Ornithine  (cytosol)
   Genes: argE [WP_043222537_1]

2. Ornithine carbamoyltransferase (OCBT), EC 2.1.3.3
   Carbamoyl phosphate + Ornithine <-> L-Citrulline + H+ + Phosphate  (cytosol)
   Genes: argF [WP_041107119_1] or CL52_RS08720 [WP_043219889_1]

3. Argininosuccinate synthase (ARGSS), EC 6.3.4.5
   L-Aspartate + ATP + L-Citrulline -> AMP + N(omega)-(L-Arginino)succinate + H+ + Diphosphate  (cytosol)
   Genes: CL52_RS15140 [WP_043221559_1]

4. Argininosuccinate lyase (ARGSL), EC 4.3.2.1
   N(omega)-(L-Arginino)succinate <-> L-Arginine + Fumarate  (cytosol)
   Genes: argH [WP_043218234_1]

5. Arginine decarboxylase (ARGDC), EC 4.1.1.19
   L-Arginine + H+ -> Agmatine + CO2  (cytosol)
   Genes: speA [WP_041103857_1] or CL52_RS08995 [WP_043219989_1]

6. Agmatinase (AGMT), EC 3.5.3.11
   Agmatine + H2O -> Putrescine + Urea  (cytosol)

7. Spermidine synthase (SPMS), EC 2.5.1.16
   S-Adenosylmethioninamine + Putrescine -> 5-Methylthioadenosine + H+ + Spermidine  (cytosol)
   Genes: speE [WP_043219648_1] or CL52_RS11910 [WP_043220844_1]

8. 5  methylthioadenosine phosphorylase (MTAP), EC 2.4.2.28
   5-Methylthioadenosine + Phosphate -> Adenine + 5-Methylthio-5-deoxy-D-ribose 1-phosphate  (cytosol)
   Genes: CL52_RS11760 [WP_043220804_1]

9. 5-methylthioribose-1-phosphate isomerase (MTRI), EC 5.3.1.23
   5-Methylthio-5-deoxy-D-ribose 1-phosphate <-> 5-Methylthio-5-deoxy-D-ribulose 1-phosphate  (cytosol)
   Genes: mtnA [WP_043219606_1]

10. 5-Methylthio-5-deoxy-D-ribulose 1-phosphate dehydratase (MDRPD), EC 4.2.1.109
   5-Methylthio-5-deoxy-D-ribulose 1-phosphate -> H2O + 2,3-diketo-5-methylthio-1-phosphopentane  (cytosol)
   Genes: CL52_RS07845 [WP_043219636_1]

11. 2,3-diketo-5-methylthio-1-phosphopentane degradation reaction (DKMPPD3)
   3 H2O + 2 NAD+ + 2,3-diketo-5-methylthio-1-phosphopentane -> Formate + 4 H+ + 2 NADH + Phosphate + 2-keto-4-methylthiobutyrate  (cytosol)

12. 2-keto-4-methylthiobutyrate transamination (UNK3), EC 2.6.1.5, 2.6.1.57
   L-Glutamate + 2-keto-4-methylthiobutyrate -> 2-Oxoglutarate + L-Methionine  (cytosol)
   Genes: CL52_RS13275 [WP_043221193_1]

13. 4-aminobutyrate transaminase (ABTA), EC 2.6.1.19
   4-Aminobutanoate + 2-Oxoglutarate -> L-Glutamate + Succinic semialdehyde  (cytosol)
   Genes: CL52_RS16950 [WP_043221982_1]

14. N-acetylglutamate synthase (ACGS), EC 2.3.1.1
   Acetyl-CoA + L-Glutamate -> N-Acetyl-L-glutamate + CoA + H+  (cytosol)
   Genes: argJ [WP_041107450_1] or argA [WP_043222536_1]

15. Acetylglutamate kinase (ACGK), EC 2.7.2.8
   N-Acetyl-L-glutamate + ATP -> N-Acetyl-L-glutamyl 5-phosphate + ADP  (cytosol)
   Genes: argB [WP_043218143_1]

16. N-acetyl-g-glutamyl-phosphate reductase (AGPR), EC 1.2.1.38
   N-Acetyl-L-glutamate 5-semialdehyde + NADP+ + Phosphate <-> N-Acetyl-L-glutamyl 5-phosphate + H+ + NADPH  (cytosol)
   Genes: argC [WP_043222074_1]

17. Acetylornithine transaminase (ACOTA), EC 2.6.1.11
   N2-Acetyl-L-ornithine + 2-Oxoglutarate <-> N-Acetyl-L-glutamate 5-semialdehyde + L-Glutamate  (cytosol)
   Genes: CL52_RS11835 [WP_043220824_1]

18. Glutamate 5-kinase (GLU5K), EC 2.7.2.11
   ATP + L-Glutamate -> ADP + L-Glutamate 5-phosphate  (cytosol)
   Genes: proB [WP_041103826_1]

19. Glutamate-5-semialdehyde dehydrogenase (G5SD), EC 1.2.1.41
   L-Glutamate 5-phosphate + H+ + NADPH -> L-Glutamate 5-semialdehyde + NADP+ + Phosphate  (cytosol)
   Genes: CL52_RS17920 [WP_043222165_1]

20. L-glutamate 5-semialdehyde dehydratase (spontaneous) (G5SADs)
   L-Glutamate 5-semialdehyde -> 1-Pyrroline-5-carboxylate + H+ + H2O  (cytosol)
   Genes: none (spontaneous)

21. 1-pyrroline-5-carboxylate dehydrogenase (P5CD), EC 1.5.1.12
   1-Pyrroline-5-carboxylate + 2 H2O + NAD+ -> L-Glutamate + H+ + NADH  (cytosol)
   Genes: putA [WP_043221516_1]

22. Pyrroline-5-carboxylate reductase (P5CR), EC 1.5.1.2
   1-Pyrroline-5-carboxylate + 2 H+ + NADPH -> NADP+ + L-Proline  (cytosol)
   Genes: proC [WP_041108404_1]

23. Proline dehydrogenase (PROD2), EC 1.5.99.8
   FAD + L-Proline -> 1-Pyrroline-5-carboxylate + FADH2 + H+  (cytosol)
   Genes: putA [WP_043221516_1]

24. Succinate-semialdehyde dehydrogenase (NAD) (SSALx), EC 1.2.1.24
   H2O + NAD+ + Succinic semialdehyde -> 2 H+ + NADH + Succinate  (cytosol)
   Genes: gabD [WP_043217859_1] or CL52_RS14215 [WP_043221416_1]

25. Succinate-semialdehyde dehydrogenase (NADP) (SSALy), EC 1.2.1.79
   H2O + NADP+ + Succinic semialdehyde -> 2 H+ + NADPH + Succinate  (cytosol)
   Genes: gabD [WP_043217859_1]

26. Ornithine Decarboxylase (ORNDC), EC 4.1.1.17
   H+ + Ornithine -> CO2 + Putrescine  (cytosol)
   Genes: CL52_RS04175 [WP_043218715_1]

27. Adenosylmethionine decarboxylase (ADMDC), EC 4.1.1.50
   S-Adenosyl-L-methionine + H+ -> S-Adenosylmethioninamine + CO2  (cytosol)
   Genes: speD [WP_043218420_1]

28. Aminopeptidase (pro-gly) (AMPTASEPG)
   H2O + L-Prolinylglycine -> Glycine + L-Proline  (cytosol)
   Genes: CL52_RS05830 [WP_043219075_1] or pepN [WP_043220664_1]

29. Carbamoyl-phosphate synthase (glutamine-hydrolysing) (CBPS), EC 6.3.5.5
   2 ATP + L-Glutamine + H2O + Bicarbonate -> 2 ADP + Carbamoyl phosphate + L-Glutamate + 2 H+ + Phosphate  (cytosol)
   Genes: carA [WP_041111241_1] and carB [WP_043218745_1]

Genes: CL52_RS16950, argB, argJ, argA, argE, CL52_RS11835, speD, argC, CL52_RS05830, pepN, speA, CL52_RS08995, argH, CL52_RS15140, carA, carB, CL52_RS17920, proB, CL52_RS07845, CL52_RS11760, mtnA, argF, CL52_RS08720, CL52_RS04175, putA, proC, speE, CL52_RS11910, gabD, CL52_RS14215, CL52_RS13275